MapMan bin: Protein homeostasis > proteolysis > serine-type peptidase activities > mitochondrion Clp-type protease complex
Species: Oryza alta
Database: MapMan bin assignment (PLAZA 5.0)
Identifier: 19.4.2.8
Parent bin: Protein homeostasis > proteolysis > serine-type peptidase activities
Child terms with annotated genes: Protein homeostasis > proteolysis > serine-type peptidase activities > mitochondrion Clp-type protease complex > proteolytic component ClpP2 (2); Protein homeostasis > proteolysis > serine-type peptidase activities > mitochondrion Clp-type protease complex > chaperone component ClpX (11)

Protein homeostasis > proteolysis > serine-type peptidase activities > mitochondrion Clp-type protease complex > proteolytic component ClpP2 (2):
GWHGAZTO036825, GWHGAZTO085710

Protein homeostasis > proteolysis > serine-type peptidase activities > mitochondrion Clp-type protease complex > chaperone component ClpX (11):
- GWHGAZTO006336
- GWHGAZTO006337
- GWHGAZTO017812
- GWHGAZTO019090
- GWHGAZTO035888
- GWHGAZTO058667
- GWHGAZTO069446
- GWHGAZTO070703
- GWHGAZTO084821
- GWHGAZTO084822
- GWHGAZTO084823
